A KEGG organism pathway
Organism: Streptomyces yunnanensis (Prokaryotes > Bacteria > Actinomycetota > Streptomyces)
Projected from a reference pathway through KEGG orthologs, so not all of it need apply to this organism.

Reactions
2-Oxo-2,3-dihydrofuran-5-acetate => 3-Oxoadipate. 2-Oxo-2,3-dihydrofuran-5-acetate + H2O <=> 3-Oxoadipate (R02991, EC 3.1.1.24). Catalysed by 3-oxoadipate enol-lactonase: pcaD (MOV08_32570); 3-oxoadipate enol-lactonase / 4-carboxymuconolactone decarboxylase: pcaC (MOV08_10790), pcaD (MOV08_11360).
Cyclohexane-1-carboxylate => trans-4-Hydroxycyclohexanecarboxylate. Cyclohexane-1-carboxylate + 2 Reduced ferredoxin + Oxygen + 2 H+ <=> trans-4-Hydroxycyclohexanecarboxylate + 2 Oxidized ferredoxin + H2O (R13327, EC 1.14.15.40). Catalysed by 3-phenylpropionate/trans-cinnamate dioxygenase ferredoxin reductase component: MOV08_28110, MOV08_29845; ferredoxin, 2Fe-2S: MOV08_41555.
2-Hydroxymuconate <=> gamma-Oxalocrotonate (R03966, EC 5.3.2.6). Catalysed by 4-oxalocrotonate tautomerase: pptA (MOV08_06935).
Benzene-1,2,4-triol => 3-Hydroxy-cis,cis-muconate. Benzene-1,2,4-triol + Oxygen <=> 3-Hydroxy-cis,cis-muconate (R04061, EC 1.13.11.37). Catalysed by hydroxyquinol 1,2-dioxygenase: MOV08_42120.
3-Oxoadipyl-CoA => Succinyl-CoA + Acetyl-CoA. Succinyl-CoA + Acetyl-CoA <=> CoA + 3-Oxoadipyl-CoA (R00829, EC 2.3.1.16). Catalysed by acetyl-CoA acyltransferase: MOV08_04910, MOV08_11765, MOV08_28695, MOV08_28830.
3,4-Dihydroxybenzoate => 3-Carboxy-cis,cis-muconate. 3,4-Dihydroxybenzoate + Oxygen <=> 3-Carboxy-cis,cis-muconate (R01631, EC 1.13.11.3). Catalysed by protocatechuate 3,4-dioxygenase, alpha subunit: pcaG (MOV08_11370); protocatechuate 3,4-dioxygenase, beta subunit: pcaH (MOV08_11375), pcaH (MOV08_40575).
3-Carboxy-cis,cis-muconate => 2-Carboxy-2,5-dihydro-5-oxofuran-2-acetate. 2-Carboxy-2,5-dihydro-5-oxofuran-2-acetate <=> 3-Carboxy-cis,cis-muconate (R03307, EC 5.5.1.2). Catalysed by 3-carboxy-cis,cis-muconate cycloisomerase: pcaB (MOV08_40580).
2-Carboxy-2,5-dihydro-5-oxofuran-2-acetate <=> 2-Oxo-2,3-dihydrofuran-5-acetate. 2-Carboxy-2,5-dihydro-5-oxofuran-2-acetate <=> 2-Oxo-2,3-dihydrofuran-5-acetate + CO2 (R03470, EC 4.1.1.44). Catalysed by 4-carboxymuconolactone decarboxylase: MOV08_06735; 3-oxoadipate enol-lactonase / 4-carboxymuconolactone decarboxylase: pcaC, pcaD.
Parapyruvate => Pyruvate. Parapyruvate <=> 2 Pyruvate (R00008, EC 4.1.3.17). Catalysed by 4-hydroxy-4-methyl-2-oxoglutarate aldolase: MOV08_03820.
4-Hydroxybenzoate <=> 3,4-Dihydroxybenzoate. 4-Hydroxybenzoate + Oxygen + NADPH + H+ <=> 3,4-Dihydroxybenzoate + NADP+ + H2O (R01298, EC 1.14.13.2). Catalysed by p-hydroxybenzoate 3-monooxygenase: MOV08_11355, MOV08_34075.
3-Hydroxypimeloyl-CoA => 3-Oxopimeloyl-CoA. 3-Hydroxypimeloyl-CoA + NAD+ <=> 3-Oxopimeloyl-CoA + NADH + H+ (R05305, EC 1.1.1.35). Catalysed by 3-hydroxyacyl-CoA dehydrogenase / enoyl-CoA hydratase / 3-hydroxybutyryl-CoA epimerase: MOV08_08950.
3-Oxopimeloyl-CoA => Glutaryl-CoA. 3-Oxopimeloyl-CoA + CoA <=> Glutaryl-CoA + Acetyl-CoA (R05586, EC 2.3.1.16). Catalysed by acetyl-CoA acyltransferase: MOV08_04910, MOV08_11765, MOV08_28695, MOV08_28830.
Glutaryl-CoA => Crotonoyl-CoA. Glutaryl-CoA + Electron-transferring flavoprotein <=> Crotonoyl-CoA + Reduced electron-transferring flavoprotein + CO2 (R02488, EC 1.3.8.6). Catalysed by glutaryl-CoA dehydrogenase: MOV08_31605, MOV08_41140.
Crotonoyl-CoA => (S)-3-Hydroxybutanoyl-CoA. (S)-3-Hydroxybutanoyl-CoA <=> Crotonoyl-CoA + H2O (R03026, EC 4.2.1.17). Catalysed by enoyl-CoA hydratase: MOV08_09655, MOV08_14235, MOV08_37595; 3-hydroxyacyl-CoA dehydrogenase / enoyl-CoA hydratase / 3-hydroxybutyryl-CoA epimerase: MOV08_08950.
(S)-3-Hydroxybutanoyl-CoA => Acetoacetyl-CoA. (S)-3-Hydroxybutanoyl-CoA + NADP+ <=> Acetoacetyl-CoA + NADPH + H+ (R01976, EC 1.1.1.157). Catalysed by 3-hydroxybutyryl-CoA dehydrogenase: MOV08_10505, MOV08_14545, MOV08_21710, MOV08_32605, MOV08_40895.
Acetoacetyl-CoA => Acetyl-CoA. 2 Acetyl-CoA <=> CoA + Acetoacetyl-CoA (R00238, EC 2.3.1.16, 2.3.1.9). Catalysed by acetyl-CoA C-acetyltransferase: MOV08_04910, MOV08_28695, MOV08_08955, MOV08_14470, MOV08_25250, MOV08_34395; acetyl-CoA acyltransferase: MOV08_04910, MOV08_11765, MOV08_28695, MOV08_28830.
4-Carboxy-4-hydroxy-2-oxoadipate <=> Oxaloacetate + Pyruvate (R00350, EC 4.1.3.17). Catalysed by 4-hydroxy-4-methyl-2-oxoglutarate aldolase: MOV08_03820.

Compounds on the reference map, across all species
Pyruvate; Acetyl-CoA; Oxaloacetate; Acetaldehyde; Catechol; Succinyl-CoA; Phenol; 4-Hydroxybenzoate; Benzoate; 2,3-Dihydroxybenzoate; 3,4-Dihydroxybenzoate; Acetoacetyl-CoA; Benzoyl-CoA; Glutaryl-CoA; Hydroquinone; 3-Hydroxybenzoate; 2-Hydroxy-2,4-pentadienoate; 2,5-Dihydroxybenzoate; 2-Hydroxymuconate semialdehyde; 3-Oxoadipate; Crotonoyl-CoA; Pimeloyl-CoA; (S)-3-Hydroxybutanoyl-CoA; 3-Carboxy-cis,cis-muconate; 2-Carboxy-2,5-dihydro-5-oxofuran-2-acetate; Benzene; Resorcinol; 2-Maleylacetate; 3-Oxoadipyl-CoA; Glutaconyl-1-CoA; cis,cis-Muconate; 2-Hydroxymuconate; 4-Methoxybenzoate; Benzene-1,2,4-triol; 4-Hydroxybenzoyl-CoA; gamma-Oxalocrotonate; 2-Oxo-2,3-dihydrofuran-5-acetate; 4-Hydroxy-2-oxopentanoate; 2-Pyrone-4,6-dicarboxylate; 3-Hydroxy-cis,cis-muconate; 4-Oxocyclohexanecarboxylate; cis-1,2-Dihydrobenzene-1,2-diol; 4-Carboxy-4-hydroxy-2-oxoadipate; (1E,3E)-4-Hydroxybuta-1,3-diene-1,2,4-tricarboxylate; trans-4-Hydroxycyclohexanecarboxylate; (1E)-4-Oxobut-1-ene-1,2,4-tricarboxylate; 3-Carboxy-2-hydroxymuconate semialdehyde; 4-Carboxy-2-hydroxymuconate semialdehyde; 3-Carboxy-2,5-dihydro-5-oxofuran-2-acetate; 2-Hydroxy-2-hydropyrone-4,6-dicarboxylate; Parapyruvate; 4-Methylene-2-oxoglutarate; (1R,6S)-1,6-Dihydroxycyclohexa-2,4-diene-1-carboxylate; Cyclohexa-1,5-diene-1-carbonyl-CoA; 2-Aminobenzenesulfonate; 3-Sulfocatechol; 3-Hydroxypimeloyl-CoA; 3-Oxopimeloyl-CoA; 6-Carboxyhex-2-enoyl-CoA; 6-Hydroxycyclohex-1-ene-1-carbonyl-CoA; Cyclohexa-2,5-diene-1-carbonyl-CoA; Cyclohexa-1,4-diene-1-carbonyl-CoA; Cyclohex-1-ene-1-carbonyl-CoA; 2-Hydroxycyclohexane-1-carbonyl-CoA; 2-Oxocyclohexane-1-carbonyl-CoA; 6-Oxocyclohex-1-ene-1-carbonyl-CoA; Cyclohexane-1-carboxylate; Cyclohexane-1-carbonyl-CoA; 5-Carboxy-2-pentenoyl-CoA; (S)-5-Oxo-2,5-dihydrofuran-2-acetate; 3,4-Didehydroadipyl-CoA; 3,4-Didehydroadipyl-CoA semialdehyde; 2,3-Epoxy-2,3-dihydrobenzoyl-CoA; 2,6-Dihydroxybenzoate; cis-4-Hydroxycyclohexane-1-carboxylate; 4-Oxocyclohex-2-ene-1-carboxylate; 4-Oxocyclohex-2,5-dienecarboxylate

The pathway described above: Benzoate degradation - Streptomyces yunnanensis
KEGG pathway syun00362
Class: Metabolism > Xenobiotics biodegradation and metabolism

Related pathways
Glycolysis / Gluconeogenesis; Citrate cycle (TCA cycle); Tyrosine metabolism; Phenylalanine metabolism; Chlorocyclohexane and chlorobenzene degradation; Aminobenzoate degradation; Folate biosynthesis
